Tetrahydrobiopterin biosynthesis in Gambusia affinis

Class: Cofactor biosynthesis. Proteins placed by automatic annotation (unreviewed entries).

Other members. Genes: CCH79_00003397 (A0A315VE18), CCH79_00003396 (A0A315VEJ5)
